A KEGG organism pathway
Organism: Hoyosella subflava (Prokaryotes > Bacteria > Actinomycetota > Hoyosella)
Genes are placed on KEGG's reference pathway by orthology. The organism may not use every step.

Reactions:
- 5-Carboxy-2-pentenoyl-CoA => (3S)-3-Hydroxyadipyl-CoA. 5-Carboxy-2-pentenoyl-CoA + H2O <=> (3S)-3-Hydroxyadipyl-CoA (R06942, EC 4.2.1.17). Catalysed by enoyl-CoA hydratase: AS9A_2603, AS9A_3231; 3-hydroxyacyl-CoA dehydrogenase / enoyl-CoA hydratase / 3-hydroxybutyryl-CoA epimerase: fadB (AS9A_0799), fadB2 (AS9A_2650).
- (3S)-3-Hydroxyadipyl-CoA => 3-Oxoadipyl-CoA. (3S)-3-Hydroxyadipyl-CoA + NAD+ <=> 3-Oxoadipyl-CoA + NADH + H+ (R06941, EC 1.1.1.35). Catalysed by 3-hydroxyacyl-CoA dehydrogenase / enoyl-CoA hydratase / 3-hydroxybutyryl-CoA epimerase: fadB, fadB2.
- Cyclohexane => Cyclohexanol. Cyclohexane + Oxygen + NADH + H+ <=> Cyclohexanol + NAD+ + H2O (R06945, EC 1.14.15.3). Catalysed by alkane 1-monooxygenase: AS9A_2113, AS9A_2121, AS9A_3799.

Compounds on the reference map, across all species:
Cyclohexanone; Cyclohexylamine; Cyclohexanol; 2-Hydroxycyclohexan-1-one; N-(6-Aminohexanoyl)-6-aminohexanoate; epsilon-Caprolactone; 3-Oxoadipyl-CoA; 6-Aminohexanoate; Cyclohexylsulfamate; 6-Hydroxyhexan-6-olide; trans-1,2-Cyclohexanediol; 1,8-Diazacyclotetradecane-2,9-dione; Adipate semialdehyde; 6-Hydroxyhexanoic acid; Adipate; Cyclohexane-1,2-dione; epsilon-Caprolactam; Cyclohexane; N-Cyclohexylformamide; Cyclohexyl isocyanide; cis-1,2-Cyclohexanediol; Adipyl-CoA; 5-Carboxy-2-pentenoyl-CoA; (3S)-3-Hydroxyadipyl-CoA; [N-(6-Aminohexanoyl)]n; 6-Aminohexanoate cyclic oligomer

This pathway is Caprolactam degradation - Hoyosella subflava.
KEGG pathway asd00930
Class: Metabolism > Xenobiotics biodegradation and metabolism

Related pathways:
- Benzoate degradation
